Organism: Kiloniella litopenaei. Proteins placed by automatic annotation (unreviewed entries).

Sub-pathway: betaine from betaine aldehyde
Step 1 of 1: betaine-aldehyde dehydrogenase (EC 1.2.1.8); choline dehydrogenase (EC 1.1.99.1). Genes: betA (WH95_06820, A0A0M2RBN8)
  betaine aldehyde + NAD(+) + H2O = glycine betaine + NADH + 2 H(+) [RHEA:15305]
  choline + A = betaine aldehyde + AH2 [RHEA:17433]

Not placed at a step:
Other members. Genes: betI (WH95_17125, A0A0M2R228), betI (WH95_06825, A0A0M2R6V4)

Pathway: betaine biosynthesis via choline pathway (amine and polyamine biosynthesis) in Kiloniella litopenaei.
